Organism: Planotetraspora mira. Proteins placed by automatic annotation (unreviewed entries).

Sub-pathway: XMP from IMP
Step 1 of 1: IMP dehydrogenase (EC 1.1.1.205). Genes: guaB (Pmi06nite_29440, A0A8J3TQE3)
  IMP + NAD(+) + H2O = XMP + NADH + H(+) [RHEA:11708]

Pathway: XMP biosynthesis via de novo pathway (purine metabolism) in Planotetraspora mira.
